CMP-3-deoxy-D-manno-octulosonate biosynthesis in Pseudomonas taeanensis MS-3

Class: Nucleotide-sugar biosynthesis. Proteins placed by automatic annotation (unreviewed entries).

Sub-pathway: CMP-3-deoxy-D-manno-octulosonate from 3-deoxy-D-manno-octulosonate and CTP
Step 1 of 1: 3-deoxy-manno-octulosonate cytidylyltransferase (EC 2.7.7.38). Genes: kdsB (TMS3_0122320, A0A0A1YH57)
  3-deoxy-alpha-D-manno-oct-2-ulosonate + CTP = CMP-3-deoxy-beta-D-manno-octulosonate + diphosphate [RHEA:23448]
